Organism: Medicago truncatula
Source: PlantRegMap
Method: promoter scan with the factor's binding motif, no further support

Genes with the motif in their promoter (297):
Medtr0008s0060 Medtr0013s0100 Medtr0027s0200 Medtr0038s0050 Medtr0042s0030 Medtr0052s0120 Medtr0055s0050 Medtr0058s0020 Medtr0143s0020 Medtr0145s0010 Medtr0159s0050 Medtr0169s0060 Medtr0194s0020 Medtr0237s0060 Medtr0261s0010 Medtr0336s0030 Medtr0350s0030 Medtr0353s0010 Medtr0353s0020 Medtr0353s0030 Medtr0372s0030 Medtr0379s0030 Medtr0418s0010 Medtr0420s0020 Medtr0450s0010
Medtr0666s0020 Medtr0709s0010 Medtr0718s0040 Medtr0745s0010 Medtr0803s0010 Medtr0829s0010 Medtr0840s0010 Medtr0875s0020 Medtr0960s0010 Medtr0969s0010 Medtr0969s0020 Medtr0976s0010 Medtr1016s0010 Medtr1056s0010 Medtr1061s0010 Medtr1116s0020 Medtr1198s0010 Medtr1210s0010 Medtr1232s0010 Medtr1237s0010 Medtr1286s0010 Medtr1304s0010 Medtr1314s0010 Medtr1324s0010 Medtr1346s0010
Medtr1489s0010 Medtr1490s0010 Medtr1501s0010 Medtr1516s0010 Medtr1553s0010 Medtr1621s0020 Medtr1676s0010 Medtr1811s0010 Medtr1856s0010 Medtr1876s0010 Medtr1906s0010 Medtr1914s0010 Medtr1g007190 Medtr1g009980 Medtr1g016080 Medtr1g022275 Medtr1g026690 Medtr1g029440 Medtr1g030030 Medtr1g031368 Medtr1g034420 Medtr1g044550 Medtr1g045780 Medtr1g047190 Medtr1g049270
Medtr1g052115 Medtr1g052275 Medtr1g053025 Medtr1g053845 Medtr1g053860 Medtr1g054605 Medtr1g056890 Medtr1g063940 Medtr1g066690 Medtr1g074990 Medtr1g082680 Medtr1g083295 Medtr1g088740 Medtr1g090450 Medtr1g090710 Medtr1g097400 Medtr1g098450 Medtr1g101710 Medtr1g102480 Medtr1g117020 Medtr2002s0010 Medtr2057s0010 Medtr2102s0010 Medtr2110s0010 Medtr2g011680
Medtr2g030800 Medtr2g033190 Medtr2g036070 Medtr2g037220 Medtr2g038655 Medtr2g039960 Medtr2g040870 Medtr2g046770 Medtr2g047848 Medtr2g059680 Medtr2g065338 Medtr2g066040 Medtr2g069260 Medtr2g076103 Medtr2g078050 Medtr2g090920 Medtr2g090930 Medtr2g097850 Medtr2g099650 Medtr2g104180 Medtr2g435990 Medtr2g437080 Medtr2g437520 Medtr3g014380 Medtr3g014750
Medtr3g020105 Medtr3g023220 Medtr3g023620 Medtr3g026088 Medtr3g034990 Medtr3g035270 Medtr3g045440 Medtr3g048545 Medtr3g049113 Medtr3g060950 Medtr3g062313 Medtr3g063080 Medtr3g072780 Medtr3g073200 Medtr3g074290 Medtr3g077740 Medtr3g087310 Medtr3g096270 Medtr3g099767 Medtr3g110430 Medtr3g112030 Medtr3g112110 Medtr3g112480 Medtr3g115680 Medtr3g117890
Medtr3g435980 Medtr3g451310 Medtr3g457840 Medtr4g006390 Medtr4g007440 Medtr4g008480 Medtr4g009230 Medtr4g013255 Medtr4g014250 Medtr4g016445 Medtr4g028250 Medtr4g032240 Medtr4g034750 Medtr4g035690 Medtr4g036980 Medtr4g039657 Medtr4g039930 Medtr4g051702 Medtr4g053480 Medtr4g053490 Medtr4g053500 Medtr4g053510 Medtr4g054090 Medtr4g058730 Medtr4g067320
Medtr4g070240 Medtr4g070820 Medtr4g073690 Medtr4g077807 Medtr4g088830 Medtr4g088955 Medtr4g091860 Medtr4g092010 Medtr4g094615 Medtr4g104980 Medtr4g109120 Medtr4g116520 Medtr4g126790 Medtr4g129420 Medtr4g134320 Medtr4g465410 Medtr5g004970 Medtr5g007570 Medtr5g012050 Medtr5g015985 Medtr5g017770 Medtr5g018480 Medtr5g022220 Medtr5g023200 Medtr5g023210
Medtr5g027085 Medtr5g027745 Medtr5g028450 Medtr5g033140 Medtr5g041255 Medtr5g044360 Medtr5g049330 Medtr5g059485 Medtr5g064380 Medtr5g067170 Medtr5g071147 Medtr5g071805 Medtr5g075770 Medtr5g077690 Medtr5g080545 Medtr5g090030 Medtr5g091760 Medtr5g093180 Medtr5g095335 Medtr5g095835 Medtr5g097650 Medtr5g099020 Medtr5g423980 Medtr5g470710 Medtr6g005580
Medtr6g008820 Medtr6g011130 Medtr6g014055 Medtr6g014310 Medtr6g015385 Medtr6g015390 Medtr6g015410 Medtr6g024380 Medtr6g025115 Medtr6g032995 Medtr6g034715 Medtr6g038410 Medtr6g038420 Medtr6g039100 Medtr6g046375 Medtr6g061230 Medtr6g074640 Medtr6g075290 Medtr6g075940 Medtr6g088770 Medtr6g088820 Medtr7g010875 Medtr7g011920 Medtr7g018100 Medtr7g022760
Medtr7g023150 Medtr7g028482 Medtr7g044770 Medtr7g047610 Medtr7g056403 Medtr7g063090 Medtr7g071103 Medtr7g071873 Medtr7g072690 Medtr7g075545 Medtr7g077970 Medtr7g078310 Medtr7g081465 Medtr7g085340 Medtr7g086100 Medtr7g105540 Medtr7g108370 Medtr7g108675 Medtr7g117095 Medtr8g007090 Medtr8g012800 Medtr8g014415 Medtr8g018150 Medtr8g027525 Medtr8g028545
Medtr8g028555 Medtr8g030690 Medtr8g035500 Medtr8g042500 Medtr8g047030 Medtr8g051620 Medtr8g052425 Medtr8g058553 Medtr8g059490 Medtr8g064960 Medtr8g074100 Medtr8g076690 Medtr8g079502 Medtr8g080230 Medtr8g081640 Medtr8g088200 Medtr8g098425 Medtr8g099990 Medtr8g100050 Medtr8g105060 Medtr8g105090 Medtr8g461860

Regulon: Medtr2g020620 targets
